Methylglyoxal degradation in Novosphingobium silvae

Class: Secondary metabolite metabolism. Proteins placed by automatic annotation (unreviewed entries).

Sub-pathway: (R)-lactate from methylglyoxal
Step 2 of 2: hydroxyacylglutathione hydrolase (EC 3.1.2.6). Genes: gloB (GR702_10985, A0A7X4K7M0)
  an S-(2-hydroxyacyl)glutathione + H2O = a 2-hydroxy carboxylate + glutathione + H(+) [RHEA:21864]
